Organism: Ananas comosus
Source: MapMan bin assignment (PLAZA 5.0)

Genes assigned to this bin (2):
- Aco017738
- LOC109728956 (UTP:RNA uridylyltransferase 1-like)

MapMan bin: RNA processing > mRNA silencing > miRNA pathway > miRNA uridylation and cytidylation > uridylyltransferase (URT1)
Identifier: 16.9.2.9.2
Parent bin: RNA processing > mRNA silencing > miRNA pathway > miRNA uridylation and cytidylation
